Protoporphyrin-IX biosynthesis in Candidatus Viadribacter manganicus

Class: Porphyrin-containing compound metabolism. Proteins placed by automatic annotation (unreviewed entries).

Sub-pathway: 5-aminolevulinate from glycine
Step 1 of 1: 5-aminolevulinate synthase (EC 2.3.1.37). Genes: ATE48_01170 (A0A1B1ADJ6)
  succinyl-CoA + glycine + H(+) = 5-aminolevulinate + CO2 + CoA [RHEA:12921]

Sub-pathway: coproporphyrinogen-III from 5-aminolevulinate
Step 1 of 4: porphobilinogen synthase (EC 4.2.1.24). Genes: ATE48_01175 (A0A1B1ADJ3)
  2 5-aminolevulinate = porphobilinogen + 2 H2O + H(+) [RHEA:24064]
Step 2 of 4: hydroxymethylbilane synthase (EC 2.5.1.61). Genes: hemC (ATE48_09575, A0A1B1AHY6)
  4 porphobilinogen + H2O = hydroxymethylbilane + 4 NH4(+) [RHEA:13185]
Step 4 of 4: uroporphyrinogen decarboxylase (EC 4.1.1.37). Genes: hemE (ATE48_10380, A0A1B1AIA1)
  uroporphyrinogen III + 4 H(+) = coproporphyrinogen III + 4 CO2 [RHEA:19865]

Sub-pathway: protoporphyrinogen-IX from coproporphyrinogen-III (AdoMet route)
Step 1 of 1: coproporphyrinogen dehydrogenase (EC 1.3.98.3). Genes: ATE48_08840 (A0A1B1AHI6), ATE48_19180 (A0A1B1AMR8)
  coproporphyrinogen III + 2 S-adenosyl-L-methionine = protoporphyrinogen IX + 2 5'-deoxyadenosine + 2 L-methionine + 2 CO2 [RHEA:15425]

Sub-pathway: protoporphyrinogen-IX from coproporphyrinogen-III (O2 route)
Step 1 of 1: coproporphyrinogen oxidase (EC 1.3.3.3). Genes: hemF (ATE48_06435, A0A1B1AG88)
  coproporphyrinogen III + O2 + 2 H(+) = protoporphyrinogen IX + 2 CO2 + 2 H2O [RHEA:18257]

Sub-pathway: protoporphyrin-IX from protoporphyrinogen-IX
Step 1 of 1. Genes: ATE48_10390 (A0A1B1AIA5)
  protoporphyrinogen IX + 3 A = protoporphyrin IX + 3 AH2 [RHEA:62000]
